Wighteone and luteone biosynthesis

Organism: Oryza glaberrima
Source: Plant Reactome R-OGL-1119472; GO: flavonoid phytoalexin biosynthetic process (GO:0009716)

Inferred computationally, by protein orthology, from the curated rice pathway; names of forms and residue numbers follow that pathway's proteins.

Part of: Secondary metabolism

Steps, following the curated links (steps without a link are placed after those that make their inputs):

Step 1. genistein+dimethylallyl-PP->lupiwighteone+diphosphate
Reaction: genistein + DMAPP -> lupiwighteone + PPi
Compartment: cytosol
Where:
  DMAPP = prenyl diphosphate
Leads to: step 2, step 3

Step 2. genistein+dimethylallyl-PP->isowighteone+diphosphate
Reaction: genistein + DMAPP -> isowighteone + PPi
Compartment: cytosol
Leads to: step 3

Step 3. genistein+dimethylallyl-PP->wighteone+diphosphate
Reaction: genistein + DMAPP -> wighteone + PPi
Compartment: cytosol

Step 4. 2'-hydroxygenistein+dimethylallyl-PP->luteone+diphosphate
Reaction: 2'-hydroxygenistein + DMAPP -> luteone + PPi
Compartment: cytosol

Step 5. 2'-hydroxygenistein+dimethylallyl-PP->phaseoluteone+diphosphate
Reaction: 2'-hydroxygenistein + DMAPP -> phaseoluteone + PPi
Compartment: cytosol